# Quorum sensing - Gemmata massiliana
KEGG pathway gms02024
Organism: Gemmata massiliana (Prokaryotes > Bacteria > Planctomycetota > Gemmata)
Derived from the reference map by orthology, which does not show that the pathway is active here.
Class: Cellular Processes > Cellular community - prokaryotes

## Genes
- SOIL9_59570: anthranilate synthase component i : Anthranilate synthase component I OS=Planctomyces maris DSM 8797 GN=PM8797T_19864 PE=4 SV=1: Anth_synt_I_N: Chorismate_bind [K01657; EC 4.1.3.27]
- SOIL9_27420: glycosyl transferase : Glycosyl transferase family 28 OS=Methylobacterium extorquens (strain CM4 / NCIMB 13688) GN=Mchl_5544 PE=4 SV=1: Glyco_transf_28: UDPGT [K18101; EC 2.4.1.-]
- SOIL9_45420: phospho-2-dehydro-3-deoxyheptonate aldolase : Phospho-2-dehydro-3-deoxyheptonate aldolase OS=Aquabacterium sp. NJ1 GN=JY96_12765 PE=4 SV=1: DAHP_synth_1 [K01626; EC 2.5.1.54]
- SOIL9_67240: abc transporter substrate-binding protein : Spermidine/putrescine ABC transporter substrate binding protein OS=Rhizobium lupini HPC(L) GN=C241_09881 PE=4 SV=1: SBP_bac_8 [K02055]
- SOIL9_67260: polyamine abc transporter permease : ABC transporter permease OS=Pseudomonas poae RE*1-1-14 GN=H045_18210 PE=3 SV=1: BPD_transp_1 [K02053]
- SOIL9_67250: polyamine abc transporter permease : Polyamine ABC transporter permease OS=Skermanella stibiiresistens SB22 GN=N825_14000 PE=3 SV=1: BPD_transp_1 [K02054]
- SOIL9_66280: spermidine putrescine abc transporter atpase : Putative component of ABC transporter OS=Rhizobium freirei PRF 81 GN=RHSP_71811 PE=3 SV=1: ABC_tran: TOBE_2 [K02052]
- SOIL9_34300: extracellular ligand-binding receptor : Uncharacterized protein OS=Thermodesulfovibrio yellowstonii (strain ATCC 51303 / DSM 11347 / YP87) GN=THEYE_A0613 PE=4 SV=1: Peripla_BP_6 [K01999]
- SOIL9_56310: Extracellular ligand-binding receptor OS=Pirellula staleyi (strain ATCC 27377 / DSM 6068 / ICPB 4128) GN=Psta_4547 PE=4 SV=1: Peripla_BP_6 [K01999]
- SOIL9_56320: Extracellular ligand-binding receptor OS=Pirellula staleyi (strain ATCC 27377 / DSM 6068 / ICPB 4128) GN=Psta_4547 PE=4 SV=1: Peripla_BP_6 [K01999]
- SOIL9_56330: abc transporter permease : Inner-membrane translocator OS=Pirellula staleyi (strain ATCC 27377 / DSM 6068 / ICPB 4128) GN=Psta_4548 PE=4 SV=1: BPD_transp_2 [K01997]
- SOIL9_56340: inner-membrane translocator : Inner-membrane translocator OS=Pirellula staleyi (strain ATCC 27377 / DSM 6068 / ICPB 4128) GN=Psta_4549 PE=4 SV=1: BPD_transp_2 [K01998]
- SOIL9_56350: branched-chain amino acid abc transporter atp-binding protein : ABC transporter related protein OS=Pirellula staleyi (strain ATCC 27377 / DSM 6068 / ICPB 4128) GN=Psta_4550 PE=4 SV=1: ABC_tran: ABC_tran: BCA_ABC_TP_C [K01995]
- SOIL9_56360: amino acid abc transporter atpase : ABC transporter related protein OS=Pirellula staleyi (strain ATCC 27377 / DSM 6068 / ICPB 4128) GN=Psta_4551 PE=3 SV=1: ABC_tran [K01996]
- SOIL9_85160: riboflavin biosynthesis protein : Riboflavin biosynthesis protein RibD OS=Planctomyces maris DSM 8797 GN=PM8797T_10129 PE=3 SV=1: dCMP_cyt_deam_1: RibD_C [K11752; EC 3.5.4.26, 1.1.1.193]
- SOIL9_73250: Uncharacterized protein OS=uncultured bacterium PE=4 SV=1: DUF606 [K09936]
- SOIL9_74150: membrane protein : Outer membrane protein OS=Singulisphaera acidiphila (strain ATCC BAA-1392 / DSM 18658 / VKM B-2454 / MOB10) GN=Sinac_6898 PE=4 SV=1: OEP: OEP [K18139]
- SOIL9_34190: Extracellular solute-binding protein family 5 OS=Thermoanaerobacter italicus (strain DSM 9252 / Ab9) GN=Thit_0815 PE=4 SV=1: SBP_bac_5 [K02035]
- SOIL9_39470: tagatose-bisphosphate aldolase : Tagatose-1,6-bisphosphate aldolase OS=Singulisphaera acidiphila (strain ATCC BAA-1392 / DSM 18658 / VKM B-2454 / MOB10) GN=Sinac_0331 PE=4 SV=1: DeoC [K01635; EC 4.1.2.40]
- SOIL9_46890: 60 kda inner membrane insertion protein : Membrane protein insertase YidC OS=Pirellula staleyi (strain ATCC 27377 / DSM 6068 / ICPB 4128) GN=yidC PE=3 SV=1: YidC_periplas: 60KD_IMP [K03217]
- SOIL9_75020: peptidase s8 : Peptidase S8 and S53 subtilisin kexin sedolisin OS=Shewanella woodyi (strain ATCC 51908 / MS32) GN=Swoo_0647 PE=3 SV=1: Peptidase_S8: P_proprotein [K14645; EC 3.4.21.-]
- SOIL9_50320: protein-export membrane protein secd : Protein-export membrane protein SecD OS=Planctomyces limnophilus (strain ATCC 43296 / DSM 3776 / IFAM 1008 / 290) GN=Plim_1349 PE=3 SV=1: SecD_SecF: SecD_SecF [K12257]
- unnamed protein product (SOIL9_84220): BLAST_uniprot: no_hits [K03073]
- SOIL9_59730: preprotein translocase subunit : : SecG [K03075]
- SOIL9_84770: preprotein translocase subunit : Protein translocase subunit SecY OS=Planctomyces maris DSM 8797 GN=secY PE=3 SV=1: SecY [K03076]
- SOIL9_50330: Preprotein translocase subunit YajC OS=Hyphomonas johnsonii MHS-2 GN=HJO_05365 PE=4 SV=1: YajC [K03210]
- SOIL9_72400: preprotein translocase subunit : Protein translocase subunit SecA OS=Singulisphaera acidiphila (strain ATCC BAA-1392 / DSM 18658 / VKM B-2454 / MOB10) GN=secA PE=3 SV=1: SecA_DEAD: SecA_PP_bind: SecA_SW: SecA_SW: SEC-C [K03070; EC 7.4.2.8]
- SOIL9_76520: preprotein translocase subunit : Protein translocase subunit SecA OS=uncultured planctomycete GN=secA PE=3 SV=1: SecA_DEAD: SecA_PP_bind [K03070; EC 7.4.2.8]
- SOIL9_22370: cell division protein : Signal recognition particle receptor FtsY OS=Singulisphaera acidiphila (strain ATCC BAA-1392 / DSM 18658 / VKM B-2454 / MOB10) GN=ftsY PE=3 SV=1: SRP54_N: SRP54 [K03110]
- SOIL9_40150: signal recognition particle protein : Signal recognition particle protein OS=Isosphaera pallida (strain ATCC 43644 / DSM 9630 / IS1B) GN=ffh PE=3 SV=1: SRP54_N: SRP54: SRP_SPB [K03106; EC 3.6.5.4]
